Phosphatidylethanolamine biosynthesis in Hymenobacter roseosalivarius DSM 11622

Class: Phospholipid metabolism. Proteins placed by automatic annotation (unreviewed entries).

Sub-pathway: phosphatidylethanolamine from CDP-diacylglycerol
Step 2 of 2: phosphatidylserine decarboxylase (EC 4.1.1.65). Genes: psd (SAMN00120144_3014, A0A1W1UKV0)
  a 1,2-diacyl-sn-glycero-3-phospho-L-serine + H(+) = a 1,2-diacyl-sn-glycero-3-phosphoethanolamine + CO2 [RHEA:20828]
